DTDP-L-rhamnose biosynthesis in Sulfitobacter sediminilitoris

Class: Carbohydrate biosynthesis. Proteins placed by automatic annotation (unreviewed entries).

Member: dTDP-4-dehydrorhamnose 3,5-epimerase (EC 5.1.3.13). Genes: rfbC (GV827_03655, A0A6P0C6N8)
  dTDP-4-dehydro-6-deoxy-alpha-D-glucose = dTDP-4-dehydro-beta-L-rhamnose [RHEA:16969]
Member: dTDP-4-dehydrorhamnose reductase (EC 1.1.1.133). Genes: rfbD (GV827_03645, A0A6P0C8F8), GV827_21305 (A0A6P0CFI3)
  dTDP-beta-L-rhamnose + NADP(+) = dTDP-4-dehydro-beta-L-rhamnose + NADPH + H(+) [RHEA:21796]
